Membrane Metabolism in Listeria aquatica FSL S10 1188
Subsystem of EMBL GEMs Listeria aquatica FSL S10 1188, a genome-scale metabolic model of Listeria aquatica FSL S10 1188. It holds 9 reactions.
The model file names no subsystems; reactions are grouped by the subsystem or pathway that their identifiers have in BiGG, VMH, KEGG or MetaCyc, so a group may be only a fragment of its pathway.

reaction | equation | compartment | EC | gene rule | PMID
FASm220 | 3 H+ + (S)-Methylmalonyl-CoA + 2 NADPH + Arachidic acid -> CO2 + CoA + H2O + 2 NADP+ + Methyl behenic acid | cytosol | - | - | -
FASm240 | 3 H+ + (S)-Methylmalonyl-CoA + 2 NADPH + Methyl behenic acid -> CO2 + CoA + H2O + 2 NADP+ + Dimethyl lignoceric acid | cytosol | - | - | -
FASm260 | 3 H+ + (S)-Methylmalonyl-CoA + 2 NADPH + Dimethyl lignoceric acid -> CO2 + CoA + H2O + 2 NADP+ + Tri-methyl hexacosanoate | cytosol | - | - | -
FASm280 | 3 H+ + (S)-Methylmalonyl-CoA + 2 NADPH + Tri-methyl hexacosanoate -> CO2 + CoA + H2O + 2 NADP+ + Tetra-methyl octacosanoate | cytosol | - | - | -
PDIMAS | 2 H+ + 2 Tetra-methyl octacosanoate + Phthiocerol A -> 2 H2O + Phthiocerol dimycocerosate A (Mtb) | cytosol | - | - | -
PREPTHS | 14 H+ + 2 Malonyl-CoA + 2 (S)-Methylmalonyl-CoA + 10 NADPH + Eicosanoyl-ACP (n-C20:0) -> 2 CO2 + 4 CoA + 5 H2O + 10 NADP+ + Phthiocerol precursor bound ACP | cytosol | - | - | -
PREPHACPH | H2O + Phthiocerol precursor bound ACP -> Acyl carrier protein + H+ + Phthiocerol precursor | cytosol | - | - | -
PHTHDLS | H+ + Phthiocerol precursor -> CO2 + Phthiodolone | cytosol | - | - | -
PHTHS | S-Adenosyl-L-methionine + NADPH + Phthiodolone -> S-Adenosyl-L-homocysteine + NADP+ + Phthiocerol A | cytosol | - | - | -